ORGLA10G0136800 targets (part 2 of 2)
Oryza glaberrima, PlantRegMap

Genes with the motif in their promoter, continued:
EPlOGLG00000028365 EPlOGLG00000028419 EPlOGLG00000028420 EPlOGLG00000028469 EPlOGLG00000028529 EPlOGLG00000028538 EPlOGLG00000028544 EPlOGLG00000028788 EPlOGLG00000028845 EPlOGLG00000028877 EPlOGLG00000029000 EPlOGLG00000029025 EPlOGLG00000029135 EPlOGLG00000029139 EPlOGLG00000029153 EPlOGLG00000029452 EPlOGLG00000029465 EPlOGLG00000029531 EPlOGLG00000029532 EPlOGLG00000029533 EPlOGLG00000029534 EPlOGLG00000029535 EPlOGLG00000029536 EPlOGLG00000029628 EPlOGLG00000029705
EPlOGLG00000029737 EPlOGLG00000029882 EPlOGLG00000029935 EPlOGLG00000030030 EPlOGLG00000030032 EPlOGLG00000030033 EPlOGLG00000030035 EPlOGLG00000030038 EPlOGLG00000030057 EPlOGLG00000030069 EPlOGLG00000030091 EPlOGLG00000030107 EPlOGLG00000030171 EPlOGLG00000030255 EPlOGLG00000030301 EPlOGLG00000030375 EPlOGLG00000030391 EPlOGLG00000030421 EPlOGLG00000030453 EPlOGLG00000030563 EPlOGLG00000030601 EPlOGLG00000030714 EPlOGLG00000030810 EPlOGLG00000030837 EPlOGLG00000030860
EPlOGLG00000030863 EPlOGLG00000030893 EPlOGLG00000030894 EPlOGLG00000031026 EPlOGLG00000031046 EPlOGLG00000031097 EPlOGLG00000031103 EPlOGLG00000031199 EPlOGLG00000031204 EPlOGLG00000031277 EPlOGLG00000031351 EPlOGLG00000031355 EPlOGLG00000031377 EPlOGLG00000031402 EPlOGLG00000031442 EPlOGLG00000031462 EPlOGLG00000031521 EPlOGLG00000031585 EPlOGLG00000031674 EPlOGLG00000031676 EPlOGLG00000031710 EPlOGLG00000031722 EPlOGLG00000031724 EPlOGLG00000031726 EPlOGLG00000031728
EPlOGLG00000031740 EPlOGLG00000031744 EPlOGLG00000031745 EPlOGLG00000031747 EPlOGLG00000031748 EPlOGLG00000031749 EPlOGLG00000031754 EPlOGLG00000031764 EPlOGLG00000031803 EPlOGLG00000032050 EPlOGLG00000032073 EPlOGLG00000032172 EPlOGLG00000032180 EPlOGLG00000032213 EPlOGLG00000032272 EPlOGLG00000032289 EPlOGLG00000032325 EPlOGLG00000032387 EPlOGLG00000032617 EPlOGLG00000032730 EPlOGLG00000032785 EPlOGLG00000032803 EPlOGLG00000032958 EPlOGLG00000032975 EPlOGLG00000032978
EPlOGLG00000032982 EPlOGLG00000033086 EPlOGLG00000033160 EPlOGLG00000033169 EPlOGLG00000033280 EPlOGLG00000033283 EPlOGLG00000033288 EPlOGLG00000033368 EPlOGLG00000033380 EPlOGLG00000033385 EPlOGLG00000033399 EPlOGLG00000033409 EPlOGLG00000033530 EPlOGLG00000033571 EPlOGLG00000033588 EPlOGLG00000033681 EPlOGLG00000033686 EPlOGLG00000033762 EPlOGLG00000033792 EPlOGLG00000033798 EPlOGLG00000033830 EPlOGLG00000033927 EPlOGLG00000033938 EPlOGLG00000033945 EPlOGLG00000033946
EPlOGLG00000033962 EPlOGLG00000033970 EPlOGLG00000033980 EPlOGLG00000034006 EPlOGLG00000034068 EPlOGLG00000034108 EPlOGLG00000034190 EPlOGLG00000034225 EPlOGLG00000034309 EPlOGLG00000034351 EPlOGLG00000034358 EPlOGLG00000034426 EPlOGLG00000034508 EPlOGLG00000034611 EPlOGLG00000034643 EPlOGLG00000034645 EPlOGLG00000034908 EPlOGLG00000034930 EPlOGLG00000034955 EPlOGLG00000034985 EPlOGLG00000035013 EPlOGLG00000035032 EPlOGLG00000035274 EPlOGLG00000035321 EPlOGLG00000035347
EPlOGLG00000035350 EPlOGLG00000035392 EPlOGLG00000035393 EPlOGLG00000035394 EPlOGLG00000035397 EPlOGLG00000035398 EPlOGLG00000035400 EPlOGLG00000035401 EPlOGLG00000035402 EPlOGLG00000035403 EPlOGLG00000035404 EPlOGLG00000035405 EPlOGLG00000035406 EPlOGLG00000035407 EPlOGLG00000035410 EPlOGLG00000035411 EPlOGLG00000035413 EPlOGLG00000035414 EPlOGLG00000035415 EPlOGLG00000035416 EPlOGLG00000035417 EPlOGLG00000035420 EPlOGLG00000035421 EPlOGLG00000035422 EPlOGLG00000035424
EPlOGLG00000035439 EPlOGLG00000035506 EPlOGLG00000035512 EPlOGLG00000035564 EPlOGLG00000035622 EPlOGLG00000035668 EPlOGLG00000035697 EPlOGLG00000035796 EPlOGLG00000035939 EPlOGLG00000036046 EPlOGLG00000036094 EPlOGLG00000036115 EPlOGLG00000036125 EPlOGLG00000036135 EPlOGLG00000036145 EPlOGLG00000036266 EPlOGLG00000036394 EPlOGLG00000036428 EPlOGLG00000036474 EPlOGLG00000036536 EPlOGLG00000036563 EPlOGLG00000036580 EPlOGLG00000036582 EPlOGLG00000036639 EPlOGLG00000036652
EPlOGLG00000036787 EPlOGLG00000036825 EPlOGLG00000036866 EPlOGLG00000036877 EPlOGLG00000036933 EPlOGLG00000036941 EPlOGLG00000036950 EPlOGLG00000036952 EPlOGLG00000036953 EPlOGLG00000036971 EPlOGLG00000036979 EPlOGLG00000036992 EPlOGLG00000037023 EPlOGLG00000037074 EPlOGLG00000037093 EPlOGLG00000037096 EPlOGLG00000037098 EPlOGLG00000037117 EPlOGLG00000037144 EPlOGLG00000037155 EPlOGLG00000037212 EPlOGLG00000037231 EPlOGLG00000037286 EPlOGLG00000037293 EPlOGLG00000037311
EPlOGLG00000037359 EPlOGLG00000037378 EPlOGLG00000037384 EPlOGLG00000037413 EPlOGLG00000037429 EPlOGLG00000037432 EPlOGLG00000037463 EPlOGLG00000037509 EPlOGLG00000037515 EPlOGLG00000037516 EPlOGLG00000037542 EPlOGLG00000037556 EPlOGLG00000037557 EPlOGLG00000037571 EPlOGLG00000037577 EPlOGLG00000037583 EPlOGLG00000037596 EPlOGLG00000037637 EPlOGLG00000037730 EPlOGLG00000037739 EPlOGLG00000037769 EPlOGLG00000037780 EPlOGLG00000037804 EPlOGLG00000037879 EPlOGLG00000037913
EPlOGLG00000038020 EPlOGLG00000038053 EPlOGLG00000038058 EPlOGLG00000038128 EPlOGLG00000038197 EPlOGLG00000038198 EPlOGLG00000038209 EPlOGLG00000038226 EPlOGLG00000038314 EPlOGLG00000038351 EPlOGLG00000038378 EPlOGLG00000038380 EPlOGLG00000038399 EPlOGLG00000038403 EPlOGLG00000038421 EPlOGLG00000038423 EPlOGLG00000038453 EPlOGLG00000038479 EPlOGLG00000038558 EPlOGLG00000038599 EPlOGLG00000038611 EPlOGLG00000038617 EPlOGLG00000038626 EPlOGLG00000038627 EPlOGLG00000038631
EPlOGLG00000038642 EPlOGLG00000038705 EPlOGLG00000038766 EPlOGLG00000038837 EPlOGLG00000038895 EPlOGLG00000038956 EPlOGLG00000039040 EPlOGLG00000039165 EPlOGLG00000039182 EPlOGLG00000039326 EPlOGLG00000039375 EPlOGLG00000039445 EPlOGLG00000039481 EPlOGLG00000039549 EPlOGLG00000039561 EPlOGLG00000039566 EPlOGLG00000039593 EPlOGLG00000039597 EPlOGLG00000039611 EPlOGLG00000039636 EPlOGLG00000039641 EPlOGLG00000039744 EPlOGLG00000039793 EPlOGLG00000039794 EPlOGLG00000039918
EPlOGLG00000040060 EPlOGLG00000040108 EPlOGLG00000040344 EPlOGLG00000040348 EPlOGLG00000040535 EPlOGLG00000040623 EPlOGLG00000040624 EPlOGLG00000040705 EPlOGLG00000040735 EPlOGLG00000040745 EPlOGLG00000040915 EPlOGLG00000040927 EPlOGLG00000041033 EPlOGLG00000041054 EPlOGLG00000041084 G17-1 G17-2 ndhG ORGLA01G0001800 ORGLA01G0001900 ORGLA01G0007000 ORGLA01G0009100 ORGLA01G0009200 ORGLA01G0012100 ORGLA01G0015900
ORGLA01G0016000 ORGLA01G0019600 ORGLA01G0028700 ORGLA01G0030700 ORGLA01G0036100 ORGLA01G0038500 ORGLA01G0058900 ORGLA01G0068000 ORGLA01G0068600 ORGLA01G0068700 ORGLA01G0071700 ORGLA01G0087900 ORGLA01G0114200 ORGLA01G0119100 ORGLA01G0119200 ORGLA01G0123700 ORGLA01G0125200 ORGLA01G0132200 ORGLA01G0133800 ORGLA01G0137900 ORGLA01G0138900 ORGLA01G0148300 ORGLA01G0152900 ORGLA01G0160900 ORGLA01G0167100
ORGLA01G0168400 ORGLA01G0168700 ORGLA01G0169100 ORGLA01G0169600 ORGLA01G0177300 ORGLA01G0182100 ORGLA01G0193900 ORGLA01G0197700 ORGLA01G0224600 ORGLA01G0236100 ORGLA01G0242500 ORGLA01G0266700 ORGLA01G0267200 ORGLA01G0268200 ORGLA01G0275500 ORGLA01G0281900 ORGLA01G0309300 ORGLA01G0318900 ORGLA01G0320100 ORGLA01G0323600 ORGLA01G0329900 ORGLA01G0336100 ORGLA01G0341300 ORGLA01G0350100 ORGLA01G0359800
ORGLA01G0372700 ORGLA01G0379500 ORGLA01G0379700 ORGLA01G0388600 ORGLA01G0388700 ORGLA01G0396800 ORGLA01G0400200 ORGLA01G0401300 ORGLA02G0003000 ORGLA02G0003700 ORGLA02G0008700 ORGLA02G0009400 ORGLA02G0023200 ORGLA02G0026900 ORGLA02G0028100 ORGLA02G0031600 ORGLA02G0032000 ORGLA02G0059200 ORGLA02G0084100 ORGLA02G0085400 ORGLA02G0098300 ORGLA02G0099100 ORGLA02G0108400 ORGLA02G0111800 ORGLA02G0115900
ORGLA02G0122100 ORGLA02G0126700 ORGLA02G0127400 ORGLA02G0144200 ORGLA02G0148400 ORGLA02G0155800 ORGLA02G0160700 ORGLA02G0167600 ORGLA02G0195700 ORGLA02G0203700 ORGLA02G0205400 ORGLA02G0215400 ORGLA02G0221400 ORGLA02G0224000 ORGLA02G0233200 ORGLA02G0245600 ORGLA02G0266000 ORGLA02G0271500 ORGLA02G0273000 ORGLA02G0277800 ORGLA02G0292100 ORGLA02G0298300 ORGLA02G0321800 ORGLA02G0339100 ORGLA02G0348100
ORGLA02G0358500 ORGLA03G0015600 ORGLA03G0036300 ORGLA03G0067500 ORGLA03G0069300 ORGLA03G0078900 ORGLA03G0082900 ORGLA03G0086200 ORGLA03G0089400 ORGLA03G0101400 ORGLA03G0103000 ORGLA03G0104300 ORGLA03G0105900 ORGLA03G0109700 ORGLA03G0127800 ORGLA03G0134000 ORGLA03G0161800 ORGLA03G0168000 ORGLA03G0184600 ORGLA03G0186000 ORGLA03G0189100 ORGLA03G0196700 ORGLA03G0203900 ORGLA03G0214100 ORGLA03G0217500
ORGLA03G0217800 ORGLA03G0221300 ORGLA03G0226700 ORGLA03G0228500 ORGLA03G0230900 ORGLA03G0245000 ORGLA03G0245800 ORGLA03G0247500 ORGLA03G0270500 ORGLA03G0273600 ORGLA03G0275600 ORGLA03G0283000 ORGLA03G0287500 ORGLA03G0299500 ORGLA03G0307200 ORGLA03G0309500 ORGLA03G0310300 ORGLA03G0323300 ORGLA03G0347500 ORGLA03G0362800 ORGLA03G0370000 ORGLA03G0373100 ORGLA03G0375500 ORGLA03G0375800 ORGLA03G0380000
ORGLA03G0389500 ORGLA03G0398500 ORGLA03G0403700 ORGLA03G0408300 ORGLA04G0008300 ORGLA04G0013300 ORGLA04G0019600 ORGLA04G0022800 ORGLA04G0035300 ORGLA04G0037700 ORGLA04G0038900 ORGLA04G0045400 ORGLA04G0047800 ORGLA04G0052800 ORGLA04G0054000 ORGLA04G0057900 ORGLA04G0061000 ORGLA04G0062100 ORGLA04G0070000 ORGLA04G0086600 ORGLA04G0090500 ORGLA04G0101200 ORGLA04G0107700 ORGLA04G0116400 ORGLA04G0133200
ORGLA04G0144800 ORGLA04G0158500 ORGLA04G0162700 ORGLA04G0163500 ORGLA04G0167200 ORGLA04G0183500 ORGLA04G0195300 ORGLA04G0217600 ORGLA04G0221600 ORGLA04G0225300 ORGLA04G0232100 ORGLA04G0236100 ORGLA04G0240300 ORGLA04G0240600 ORGLA04G0261000 ORGLA04G0275500 ORGLA05G0028200 ORGLA05G0039400 ORGLA05G0043200 ORGLA05G0048000 ORGLA05G0049200 ORGLA05G0056600 ORGLA05G0057500 ORGLA05G0063800 ORGLA05G0066200
ORGLA05G0066300 ORGLA05G0070000 ORGLA05G0073100 ORGLA05G0075000 ORGLA05G0078800 ORGLA05G0082800 ORGLA05G0087100 ORGLA05G0093200 ORGLA05G0095100 ORGLA05G0101000 ORGLA05G0102200 ORGLA05G0105300 ORGLA05G0110500 ORGLA05G0117400 ORGLA05G0165500 ORGLA05G0171600 ORGLA05G0176200 ORGLA05G0197200 ORGLA05G0200300 ORGLA05G0200400 ORGLA05G0208800 ORGLA05G0212700 ORGLA05G0218100 ORGLA05G0218800 ORGLA05G0245200
ORGLA06G0009500 ORGLA06G0015600 ORGLA06G0030900 ORGLA06G0033900 ORGLA06G0040900 ORGLA06G0041100 ORGLA06G0042900 ORGLA06G0058600 ORGLA06G0066300 ORGLA06G0068000 ORGLA06G0077100 ORGLA06G0077500 ORGLA06G0078200 ORGLA06G0079800 ORGLA06G0084100 ORGLA06G0090100 ORGLA06G0104100 ORGLA06G0113400 ORGLA06G0124300 ORGLA06G0135100 ORGLA06G0143200 ORGLA06G0153100 ORGLA06G0159400 ORGLA06G0162500 ORGLA06G0164300
ORGLA06G0164400 ORGLA06G0175300 ORGLA06G0185900 ORGLA06G0200100 ORGLA06G0201400 ORGLA06G0209800 ORGLA06G0224700 ORGLA06G0237700 ORGLA06G0248200 ORGLA06G0258500 ORGLA06G0259200 ORGLA06G0270500 ORGLA06G0278700 ORGLA06G0279000 ORGLA07G0004200 ORGLA07G0016900 ORGLA07G0027200 ORGLA07G0034700 ORGLA07G0036800 ORGLA07G0043200 ORGLA07G0046500 ORGLA07G0068900 ORGLA07G0069400 ORGLA07G0069700 ORGLA07G0071900
ORGLA07G0076100 ORGLA07G0077000 ORGLA07G0078500 ORGLA07G0091700 ORGLA07G0102300 ORGLA07G0116300 ORGLA07G0117100 ORGLA07G0117400 ORGLA07G0127900 ORGLA07G0140700 ORGLA07G0144300 ORGLA07G0152600 ORGLA07G0153100 ORGLA07G0155900 ORGLA07G0157500 ORGLA07G0168100 ORGLA07G0175800 ORGLA07G0184400 ORGLA07G0184900 ORGLA07G0210100 ORGLA07G0213400 ORGLA07G0235600 ORGLA07G0237500 ORGLA07G0242100 ORGLA07G0246100
ORGLA07G0248000 ORGLA07G0248900 ORGLA07G0249700 ORGLA07G0250400 ORGLA07G0252700 ORGLA07G0254000 ORGLA07G0262900 ORGLA07G0263000 ORGLA07G0267900 ORGLA08G0011700 ORGLA08G0015400 ORGLA08G0027200 ORGLA08G0032100 ORGLA08G0055500 ORGLA08G0055600 ORGLA08G0060000 ORGLA08G0068800 ORGLA08G0091800 ORGLA08G0093000 ORGLA08G0100000 ORGLA08G0101500 ORGLA08G0105900 ORGLA08G0106200 ORGLA08G0109200 ORGLA08G0111200
ORGLA08G0115100 ORGLA08G0119200 ORGLA08G0126900 ORGLA08G0129800 ORGLA08G0130400 ORGLA08G0135100 ORGLA08G0136200 ORGLA08G0147600 ORGLA08G0148100 ORGLA08G0150800 ORGLA08G0159800 ORGLA08G0160000 ORGLA08G0171100 ORGLA08G0172200 ORGLA08G0174200 ORGLA08G0174400 ORGLA08G0174500 ORGLA08G0176800 ORGLA08G0185200 ORGLA08G0200500 ORGLA08G0209600 ORGLA08G0210200 ORGLA08G0215800 ORGLA08G0225300 ORGLA08G0233800
ORGLA09G0000800 ORGLA09G0013200 ORGLA09G0022200 ORGLA09G0033800 ORGLA09G0052600 ORGLA09G0053900 ORGLA09G0068400 ORGLA09G0069900 ORGLA09G0090000 ORGLA09G0094200 ORGLA09G0113900 ORGLA09G0116600 ORGLA09G0123900 ORGLA09G0129700 ORGLA09G0140100 ORGLA09G0148600 ORGLA09G0156700 ORGLA09G0171100 ORGLA09G0172900 ORGLA09G0176300 ORGLA09G0177300 ORGLA10G0001800 ORGLA10G0002100 ORGLA10G0021700 ORGLA10G0026200
ORGLA10G0035800 ORGLA10G0036600 ORGLA10G0062300 ORGLA10G0064400 ORGLA10G0068300 ORGLA10G0070100 ORGLA10G0078000 ORGLA10G0078400 ORGLA10G0085600 ORGLA10G0092400 ORGLA10G0109800 ORGLA10G0110000 ORGLA10G0116000 ORGLA10G0120500 ORGLA10G0149700 ORGLA10G0150700 ORGLA10G0163500 ORGLA10G0165200 ORGLA11G0011400 ORGLA11G0019900 ORGLA11G0026100 ORGLA11G0031900 ORGLA11G0035900 ORGLA11G0049300 ORGLA11G0058600
ORGLA11G0059800 ORGLA11G0063700 ORGLA11G0074500 ORGLA11G0074900 ORGLA11G0079100 ORGLA11G0081700 ORGLA11G0085200 ORGLA11G0092600 ORGLA11G0103100 ORGLA11G0108300 ORGLA11G0111000 ORGLA11G0116000 ORGLA11G0120100 ORGLA11G0120700 ORGLA11G0127000 ORGLA11G0130100 ORGLA11G0133600 ORGLA11G0136000 ORGLA11G0148100 ORGLA11G0148400 ORGLA11G0149000 ORGLA11G0165000 ORGLA11G0172400 ORGLA11G0192600 ORGLA11G0199700
ORGLA11G0206400 ORGLA11G0211800 ORGLA11G0215600 ORGLA12G0005800 ORGLA12G0010200 ORGLA12G0025500 ORGLA12G0038000 ORGLA12G0038800 ORGLA12G0040300 ORGLA12G0045300 ORGLA12G0048700 ORGLA12G0053900 ORGLA12G0056700 ORGLA12G0057800 ORGLA12G0061500 ORGLA12G0072200 ORGLA12G0075100 ORGLA12G0080300 ORGLA12G0082300 ORGLA12G0090300 ORGLA12G0092100 ORGLA12G0098000 ORGLA12G0100800 ORGLA12G0105200 ORGLA12G0126600
ORGLA12G0135200 ORGLA12G0137500 ORGLA12G0138300 ORGLA12G0144900 ORGLA12G0146700 ORGLA12G0161400 ORGLA12G0161500 ORGLA12G0164900 ORGLA12G0166700 ORGLA12G0169400 ORGLA12G0187100 ORGLA12G0189100 ORGLA12G0192000 ORGLA12G0197100 ORGLA12G0197200 ORGLA12G0197600 ORGLA12G0201200 ORGLA12G0201500 ORGLA12G0205000 ORGLA12G0207700 psbE
